Protein modification > targeting peptide maturation > mitochondrion > IMP inner mitochondrial membrane signal peptidase heterodimer > component IMP2
Glycine max, MapMan bin assignment (PLAZA 5.0)

Identifier: 18.11.2.1.2
Parent bin: Protein modification > targeting peptide maturation > mitochondrion > IMP inner mitochondrial membrane signal peptidase heterodimer

Genes assigned to this bin (2):
- LOC100499932 (uncharacterized LOC100499932)
- LOC100527429 (mitochondrial inner membrane protease subunit 2-like)
